L-valine degradation in Nicotiana tabacum

Class: Amino-acid degradation. Proteins placed by automatic annotation (unreviewed entries).

Member: 3-hydroxyisobutyrate dehydrogenase (EC 1.1.1.31). Genes: LOC107778120 (A0A1S3YP71)
  3-hydroxy-2-methylpropanoate + NAD(+) = 2-methyl-3-oxopropanoate + NADH + H(+) [RHEA:17681]
